Organism: Flavobacterium indicum GPTSA100-9 = DSM 17447. Proteins placed by automatic annotation (unreviewed entries).

Sub-pathway: 1,4-dihydroxy-2-naphthoate from chorismate
Step 2 of 7: 2-succinyl-5-enolpyruvyl-6-hydroxy-3-cyclohexene-1-carboxylic-acid synthase (EC 2.2.1.9). Genes: menD (KQS_10050, H8XVH5)
  isochorismate + 2-oxoglutarate + H(+) = 5-enolpyruvoyl-6-hydroxy-2-succinyl-cyclohex-3-ene-1-carboxylate + CO2 [RHEA:25593]
Step 6 of 7: 1,4-dihydroxy-2-naphthoyl-CoA synthase (EC 4.1.3.36). Genes: menB (KQS_06270, H8XPE0)
  2-succinylbenzoyl-CoA + H(+) = 1,4-dihydroxy-2-naphthoyl-CoA + H2O [RHEA:26562]

Pathway: 1,4-dihydroxy-2-naphthoate biosynthesis (quinol/quinone metabolism) in Flavobacterium indicum GPTSA100-9 = DSM 17447.
